# mhc1lca
Organism: Danio rerio

Ligands in cell-cell communication lists:
- ceacam1: listed by ConnectomeDB2025; inferred from the human pair; PMID 24104458